Solute transport > primary active transport > V-type ATPase complex > membrane V0 subcomplex > subunit e
Vaccinium macrocarpon, MapMan bin assignment (PLAZA 5.0)

Identifier: 24.1.1.1.4
Parent bin: Solute transport > primary active transport > V-type ATPase complex > membrane V0 subcomplex

Genes assigned to this bin (3):
- vmacro09683
- vmacro11580
- vmacro22992
